Organism: Elizabethkingia bruuniana. Proteins placed by automatic annotation (unreviewed entries).

Sub-pathway: chorismate from D-erythrose 4-phosphate and phosphoenolpyruvate
Step 3 of 7: 3-dehydroquinate dehydratase (EC 4.2.1.10). Genes: aroQ (I6H88_09090, A0A7T7V2I4)
  3-dehydroquinate = 3-dehydroshikimate + H2O [RHEA:21096]
Step 5 of 7: shikimate kinase (EC 2.7.1.71). Genes: aroK (I6H88_03690, A0A7T7ZYD9)
  shikimate + ATP = 3-phosphoshikimate + ADP + H(+) [RHEA:13121]
Step 6 of 7: 3-phosphoshikimate 1-carboxyvinyltransferase (EC 2.5.1.19). Genes: I6H88_04920 (A0A7T7V1C4)
  3-phosphoshikimate + phosphoenolpyruvate = 5-O-(1-carboxyvinyl)-3-phosphoshikimate + phosphate [RHEA:21256]
Step 7 of 7: chorismate synthase (EC 4.2.3.5). Genes: aroC (I6H88_05710, A0A7T7V1F0)
  5-O-(1-carboxyvinyl)-3-phosphoshikimate = chorismate + phosphate [RHEA:21020]

Pathway: chorismate biosynthesis (metabolic intermediate biosynthesis) in Elizabethkingia bruuniana.
